# Apelin signaling pathway - Apteryx mantelli mantelli (North Island brown kiwi)
KEGG pathway aam04371
Organism: Apteryx mantelli mantelli (North Island brown kiwi) (Eukaryotes > Animals > Birds > Palaeognathae)
Genes are placed on KEGG's reference pathway by orthology. The organism may not use every step.
Class: Environmental Information Processing > Signal transduction

[Interactions and regulation (reference wiring, genes placed by orthology)]
Key: -> activation, -| inhibition, => induced expression, =| repressed expression, --- binding, -+- dissociation, ..> indirect effect, -/- lost interaction, ... state change.
GNAI2 group (GNAI2, GNAI1, GNB1, GNB3, GNB4, GNB5, GNG8, GNG3, GNG4, GNG5, GNG12, GNG13, GNGT2, 106496939 [GNAI], 106486734 [GNG7], 106483517 [GNG11]) -> PIK3CG/PIK3R5/PIK3R6; PRKCE
GNAI2 group -| ADCY1 group (ADCY1, ADCY2, ADCY5, ADCY7, ADCY8, ADCY9, 106493891 [ADCY10])
PRKCE -> HRAS group (HRAS, KRAS, NRAS, RRAS2, MRAS); MYLK4 group (MYLK4, MYLK3, MYLK2, MYLK, 106495651 [MYLK])
MYLK4 group -> MYL2/MYL3/MYL4 (phosphorylation)
HRAS group -> RAF1
RAF1 -> MAP2K1/MAP2K2 (phosphorylation)
MAP2K1/MAP2K2 -> MAPK1 (phosphorylation)
MAPK1 -> RPS6KB1/106492594 [RPS6KB] (phosphorylation)
RPS6KB1/106492594 [RPS6KB] -> RPS6
ADCY1 group -> 3',5'-Cyclic AMP
3',5'-Cyclic AMP -> PRKACB
PRKACB -> LIPE (phosphorylation)
PIK3CG/PIK3R5/PIK3R6 ..> AKT3/AKT2/AKT1 (phosphorylation)
AKT3/AKT2/AKT1 -> NOS1/NOS2; MAPK1; PDE3B (phosphorylation)
AKT3/AKT2/AKT1 -> MTOR (indirect effect)
NOS1/NOS2 -> Nitric oxide
MTOR -> RPS6KB1/106492594 [RPS6KB] (phosphorylation)
MAPK1 -> RPS6KB1/106492594 [RPS6KB]
MAPK1 => EGR1; JAG1
EGR1 => SPP1
PDE3B -| 3',5'-Cyclic AMP
JAG1 => CCND1
APLN =| TGFBR1
TGFBR1 -> SMAD2/SMAD3
SMAD2/SMAD3 --- SMAD4
GNB1 group (GNB1, GNB3, GNB4, GNB5, GNG8, GNG3, GNG4, GNG5, GNG12, GNG13, GNGT2, 106495031 [GNAQ], 106486734 [GNG7], 106483517 [GNG11]) -> PRKAA1 group (PRKAA1, PRKAA2, PRKAB2, PRKAB1, PRKAG1, PRKAG3, PRKAG2, 106499832 [PRKAA], 106499071 [PRKAG]); HRAS group; PLCB4/PLCB1/PLCB2
PLCB4/PLCB1/PLCB2 -> D-myo-Inositol 1,4,5-trisphosphate; Diacylglycerol
Diacylglycerol -> PRKCE
D-myo-Inositol 1,4,5-trisphosphate -> ITPR1/ITPR3/106488657 [ITPR2]; RYR2/RYR3
RYR2/RYR3 -> Calcium cation
Calcium cation -> CALML4/CALM2/CALM1
CALML4/CALM2/CALM1 -> MYLK4 group; NOS1/NOS2
PRKAA1 group => PLIN1
PRKAA1 group => PPARGC1A; KLF2 (indirect effect)
PPARGC1A => NRF1; TFAM
KLF2 => NOS1/NOS2
PIK3C3/PIK3R4 --- BECN1
BECN1 -> MAP1LC3B group (MAP1LC3B, MAP1LC3C, MAP1LC3A, 106500184 [MAP1LC])
the complex of SMAD4 + SMAD2/SMAD3 => ACTA2; CTGF/106499882 [CTGF]
the complex of SMAD4 + SMAD2/SMAD3 =| 106487432 [CDH1]
HDAC4 =| MEF2A/106484232 [MEF2C]
MEF2A/106484232 [MEF2C] => KLF2
PLAT -| Fibrin

[Genes]
ADCY1 (106492856): adenylate cyclase 1 [K08041; EC 4.6.1.1]
ADCY2 (106492356): adenylate cyclase 2 [K08042; EC 4.6.1.1]
ADCY5 (106499045): adenylate cyclase 5 [K08045; EC 4.6.1.1]
ADCY7 (106483289): adenylate cyclase 7 [K08047; EC 4.6.1.1]
ADCY8 (106496221): adenylate cyclase 8 [K08048; EC 4.6.1.1]
ADCY9 (106482327): adenylate cyclase 9 [K08049; EC 4.6.1.1]
106493891: adenylate cyclase type 10-like [K11265; EC 4.6.1.1]
PRKACB (106499821): protein kinase cAMP-activated catalytic subunit beta [K04345; EC 2.7.11.11]
LIPE (106487870): lipase E, hormone sensitive type [K07188; EC 3.1.1.79]
APLN (106484111): apelin [K05225]
106496939: guanine nucleotide-binding protein G(k) subunit alpha [K04630]
GNAI2 (106495133): G protein subunit alpha i2 [K04630]
GNAI1 (106485672): G protein subunit alpha i1 [K04630]
GNB1 (106485749): G protein subunit beta 1 [K04536]
GNB3 (106497266): G protein subunit beta 3 [K07825]
GNB4 (106482240): G protein subunit beta 4 [K04538]
GNB5 (106496570): G protein subunit beta 5 [K04539]
GNG8 (106487999): G protein subunit gamma 8 [K07826]
GNG3 (106491469): G protein subunit gamma 3 [K04540]
GNG4 (106486782): G protein subunit gamma 4 [K04541]
GNG5 (106499649): G protein subunit gamma 5 [K04542]
106486734: guanine nucleotide-binding protein G(I)/G(S)/G(O) subunit gamma-7 [K04543]
106483517: guanine nucleotide-binding protein G(I)/G(S)/G(O) subunit gamma-11-like [K04546]
GNG12 (106486519): G protein subunit gamma 12 [K04347]
GNG13 (106493840): G protein subunit gamma 13 [K04547]
GNGT2 (106490766): G protein subunit gamma transducin 2 [K04549]
106495031: guanine nucleotide-binding protein G(q) subunit alpha-like [K04634]
PLCB4 (106490470): phospholipase C beta 4 [K05858; EC 3.1.4.11]
PLCB1 (106490480): phospholipase C beta 1 [K05858; EC 3.1.4.11]
PLCB2 (106486714): phospholipase C beta 2 [K05858; EC 3.1.4.11]
ITPR1 (106489801): inositol 1,4,5-trisphosphate receptor type 1 [K04958]
106488657: inositol 1,4,5-trisphosphate receptor type 2 [K04959]
ITPR3 (106496749): inositol 1,4,5-trisphosphate receptor type 3 [K04960]
RYR2 (106485406): ryanodine receptor 2 [K04962]
RYR3 (106483024): ryanodine receptor 3 [K04963]
CALML4 (106485365): calmodulin like 4 [K02183]
CALM2 (106485452): calmodulin 2 [K02183]
CALM1 (106482920): calmodulin 1 [K02183]
NOS1 (106493898): nitric oxide synthase 1 [K13240; EC 1.14.13.39]
NOS2 (106498669): nitric oxide synthase 2 [K13241; EC 1.14.13.39]
PRKCE (106485510): protein kinase C epsilon [K18050; EC 2.7.11.13]
106494537: sodium/calcium exchanger 1-like [K05849]
106499641: sodium/calcium exchanger 1 [K05849]
106499652: sodium/calcium exchanger 1 [K05849]
SLC8A3 (106498158): solute carrier family 8 member A3 [K05849]
SLC8A2 (106486166): solute carrier family 8 member A2 [K05849]
106495651: myosin light chain kinase, smooth muscle-like [K00907; EC 2.7.11.18]
MYLK4 (106482002): myosin light chain kinase family member 4 [K00907; EC 2.7.11.18]
MYLK3 (106483357): myosin light chain kinase 3 [K00907; EC 2.7.11.18]
MYLK2 (106497378): myosin light chain kinase 2 [K00907; EC 2.7.11.18]
MYLK (106499178): myosin light chain kinase [K00907; EC 2.7.11.18]
MYL2 (106495672): myosin light chain 2 [K10351]
MYL3 (106485299): myosin light chain 3 [K12749]
MYL4 (106497421): myosin light chain 4 [K12750]
HRAS (106494862): HRas proto-oncogene, GTPase [K02833]
KRAS (106488640): KRAS proto-oncogene, GTPase [K07827]
NRAS (106485268): neuroblastoma RAS viral oncogene homolog [K07828]
RRAS2 (106497122): related RAS viral (r-ras) oncogene homolog 2 [K07830]
MRAS (106499141): muscle RAS oncogene homolog [K07831]
RAF1 (106488826): Raf-1 proto-oncogene, serine/threonine kinase [K04366; EC 2.7.11.1]
MAP2K1 (106487663): mitogen-activated protein kinase kinase 1 [K04368; EC 2.7.12.2]
MAP2K2 (106492199): mitogen-activated protein kinase kinase 2 [K04369; EC 2.7.12.2]
MAPK1 (106486864): mitogen-activated protein kinase 1 [K04371; EC 2.7.11.24]
106492594: ribosomal protein S6 kinase beta-2-like [K04688; EC 2.7.11.1]
RPS6KB1 (106500339): ribosomal protein S6 kinase B1 [K04688; EC 2.7.11.1]
RPS6 (106489104): ribosomal protein S6 [K02991]
PIK3CG (106487739): phosphatidylinositol-4,5-bisphosphate 3-kinase catalytic subunit gamma [K21289; EC 2.7.1.153]
PIK3R5 (106493184): phosphoinositide-3-kinase regulatory subunit 5 [K21290]
PIK3R6 (106493186): phosphoinositide-3-kinase regulatory subunit 6 [K21290]
AKT3 (106485509): AKT serine/threonine kinase 3 [K04456; EC 2.7.11.1]
AKT2 (106493726): AKT serine/threonine kinase 2 [K04456; EC 2.7.11.1]
AKT1 (106482997): AKT serine/threonine kinase 1 [K04456; EC 2.7.11.1]
MTOR (106482444): mechanistic target of rapamycin [K07203; EC 2.7.11.1]
EGR1 (106487271): early growth response 1 [K09203]
SPP1 (106496659): secreted phosphoprotein 1 [K06250]
JAG1 (106498792): jagged 1 [K06052]
CCND1 (106498229): cyclin D1 [K04503]
PDE3B (106497111): phosphodiesterase 3B [K13296; EC 3.1.4.17]
PIK3C3 (106489354): phosphatidylinositol 3-kinase catalytic subunit type 3 [K00914; EC 2.7.1.137]
PIK3R4 (106491226): phosphoinositide-3-kinase regulatory subunit 4 [K08333; EC 2.7.11.1]
BECN1 (106491783): beclin 1 [K08334]
MAP1LC3B (106496348): microtubule associated protein 1 light chain 3 beta [K10435]
106500184: microtubule-associated proteins 1A/1B light chain 3C-like [K10435]
MAP1LC3C (106485407): microtubule associated protein 1 light chain 3 gamma [K10435]
MAP1LC3A (106486227): microtubule associated protein 1 light chain 3 alpha [K10435]
PRKAA1 (106499548): protein kinase AMP-activated catalytic subunit alpha 1 [K07198; EC 2.7.11.31]
106499832: 5'-AMP-activated protein kinase catalytic subunit alpha-2-like [K07198; EC 2.7.11.31]
PRKAA2 (106498958): protein kinase AMP-activated catalytic subunit alpha 2 [K07198; EC 2.7.11.31]
PRKAB2 (106499653): protein kinase AMP-activated non-catalytic subunit beta 2 [K07199]
PRKAB1 (106486336): protein kinase AMP-activated non-catalytic subunit beta 1 [K07199]
PRKAG1 (106497509): protein kinase AMP-activated non-catalytic subunit gamma 1 [K07200]
106499071: 5'-AMP-activated protein kinase subunit gamma-3-like [K07200]
PRKAG3 (106499072): protein kinase AMP-activated non-catalytic subunit gamma 3 [K07200]
PRKAG2 (106490284): protein kinase AMP-activated non-catalytic subunit gamma 2 [K07200]
PLIN1 (106497372): perilipin 1 [K08768]
PPARGC1A (106498678): PPARG coactivator 1 alpha [K07202]
NRF1 (106497549): nuclear respiratory factor 1 [K11831]
TFAM (106498576): transcription factor A, mitochondrial [K11830]
KLF2 (106495614): Kruppel like factor 2 [K17845]
GNA13 (106493143): G protein subunit alpha 13 [K04639]
HDAC4 (106489325): histone deacetylase 4 [K11406; EC 3.5.1.98]
MEF2A (106495822): myocyte enhancer factor 2A [K09260]
106484232: myocyte-specific enhancer factor 2C-like [K04454]
TGFBR1 (106491015): transforming growth factor beta receptor 1 [K04674; EC 2.7.11.30]
SMAD2 (106497650): SMAD family member 2 [K04500]
SMAD3 (106487670): SMAD family member 3 [K23605]
SMAD4 (106494875): SMAD family member 4 [K04501]
ACTA2 (106487836): actin, alpha 2, smooth muscle, aorta [K12313]
106487432: cadherin-1-like [K05689]
CTGF (106498044): connective tissue growth factor [K06827]
106499882: connective tissue growth factor-like [K06827]
AGTR1 (106485864): angiotensin II receptor type 1 [K04166]
PLAT (106487785): plasminogen activator, tissue type [K01343; EC 3.4.21.68]
